One subsystem of 285080.3 (emmamglass/ProbioticsAndWomensHealth), a genome-scale metabolic model of Cellulomonas septica: 5 reactions and 11 genes.
The model file names no subsystems; reactions are grouped by the subsystem or pathway that their identifiers have in BiGG, VMH, KEGG or MetaCyc, so a group may be only a fragment of its pathway.
The model names genes by KEGG entries, such as ams:AMIS_31830. These are probably homologs, not this organism's own genes.

reaction | equation | compartment | EC | gene rule | PMID
2-phenyl-1,3-propanediol monocarbamate:NAD+ oxidoreductase | 2-Phenyl-1,3-propanediol monocarbamate + NAD <-> 3-Carbamoyl-2-phenylpropionaldehyde + NADH + H+ | cytosol | 1.1.1.1 | ams:AMIS_31830 or halr:EFA46_010005 or bll:BLJ_0603 or msm:MSMEG_6616 or rha:RHA1_ro02684 or nad:NCTC11293_05233 or scl:sce0475 | -
4-hydroxy-5-phenyltetrahydro-1,3-oxazin-2-one:NAD+ oxidoreductase | 4-Hydroxy-5-phenyltetrahydro-1,3-oxazin-2-one + NAD -> 5-Phenyl-1,3-oxazinane-2,4-dione + NADH + H+ | cytosol | 1.1.1.1 | ams:AMIS_31830 or halr:EFA46_010005 or bll:BLJ_0603 or msm:MSMEG_6616 or rha:RHA1_ro02684 or nad:NCTC11293_05233 or scl:sce0475 | -
alcophosphamide:NAD+ oxidoreductase | Aldophosphamide + NADH + H+ <-> Alcophosphamide + NAD | cytosol | 1.1.1.1 | ams:AMIS_31830 or halr:EFA46_010005 or bll:BLJ_0603 or msm:MSMEG_6616 or rha:RHA1_ro02684 or nad:NCTC11293_05233 or scl:sce0475 | -
4-Glutathionyl Cyclophosphamide Hydrolase | GSH + Aldophosphamide <-> 4-Glutathionyl cyclophosphamide + H2O | cytosol | 2.5.1.18 | bbt:BBta_6889 or mrm:A7982_02346 | -
tamoxifen,NADPH:oxygen oxidoreductase (N-oxide-forming) | Tamoxifen + NADPH + O2 <-> Tamoxifen N-oxide + H2O + NADP | cytosol | 1.14.13.8 | lmoi:VV02_08260 or amyc:CU254_15270 | -

Subsystem: Drug metabolism - cytochrome P450